Adenosylcobalamin biosynthesis in Paracoccus tibetensis

Class: Cofactor biosynthesis. Proteins placed by automatic annotation (unreviewed entries).

Sub-pathway: cob(II)yrinate a,c-diamide from precorrin-2 (aerobic route)
Step 9 of 10: hydrogenobyrinic acid a,c-diamide synthase (glutamine-hydrolyzing) (EC 6.3.5.9). Genes: cobB (SAMN05660710_01213, A0A1G5ET43)
  hydrogenobyrinate + 2 L-glutamine + 2 ATP + 2 H2O = hydrogenobyrinate a,c-diamide + 2 L-glutamate + 2 ADP + 2 phosphate + 2 H(+) [RHEA:12544]

Sub-pathway: adenosylcobalamin from cob(II)yrinate a,c-diamide
Step 2 of 7: corrinoid adenosyltransferase (EC 2.5.1.17). Genes: SAMN05660710_03052 (A0A1G5J9G9)
  2 cob(II)yrinate a,c diamide + reduced [electron-transfer flavoprotein] + 2 ATP = 2 adenosylcob(III)yrinate a,c-diamide + 2 triphosphate + oxidized [electron-transfer flavoprotein] + 3 H(+) [RHEA:11528]
  2 cob(II)alamin + reduced [electron-transfer flavoprotein] + 2 ATP = 2 adenosylcob(III)alamin + 2 triphosphate + oxidized [electron-transfer flavoprotein] + 3 H(+) [RHEA:28671]
Step 2 of 7: corrinoid adenosyltransferase (EC 2.5.1.17). Genes: SAMN05660710_01226 (A0A1G5EU38)
  2 cob(II)alamin + reduced [electron-transfer flavoprotein] + 2 ATP = 2 adenosylcob(III)alamin + 2 triphosphate + oxidized [electron-transfer flavoprotein] + 3 H(+) [RHEA:28671]
  2 cob(II)yrinate a,c diamide + reduced [electron-transfer flavoprotein] + 2 ATP = 2 adenosylcob(III)yrinate a,c-diamide + 2 triphosphate + oxidized [electron-transfer flavoprotein] + 3 H(+) [RHEA:11528]
Step 5 of 7: adenosylcobinamide-phosphate guanylyltransferase (EC 2.7.7.62); adenosylcobinamide kinase (EC 2.7.1.156). Genes: SAMN05660710_02565 (A0A1G5ICC9)
  adenosylcob(III)inamide phosphate + GTP + H(+) = adenosylcob(III)inamide-GDP + diphosphate [RHEA:22712]
  adenosylcob(III)inamide + ATP = adenosylcob(III)inamide phosphate + ADP + H(+) [RHEA:15769]
  adenosylcob(III)inamide + GTP = adenosylcob(III)inamide phosphate + GDP + H(+) [RHEA:15765]
Step 7 of 7: adenosylcobinamide-GDP ribazoletransferase (EC 2.7.8.26). Genes: cobS (SAMN05660710_02567, A0A1G5IBL0)
  alpha-ribazole + adenosylcob(III)inamide-GDP = adenosylcob(III)alamin + GMP + H(+) [RHEA:16049]
  alpha-ribazole 5'-phosphate + adenosylcob(III)inamide-GDP = adenosylcob(III)alamin 5'-phosphate + GMP + H(+) [RHEA:23560]

Not placed at a step:
Member: threonine-phosphate decarboxylase (EC 4.1.1.81). Genes: SAMN05660710_00153 (A0A1G5BI09)
  O-phospho-L-threonine + H(+) = (R)-1-aminopropan-2-yl phosphate + CO2 [RHEA:11492]
Other members. Genes: SAMN05660710_01217 (A0A1G5ESI5), SAMN05660710_01216 (A0A1G5ESJ7), SAMN05660710_01219 (A0A1G5ESK9), SAMN05660710_01220 (A0A1G5EST4), SAMN05660710_01214 (A0A1G5ESV6), SAMN05660710_01218 (A0A1G5EU60), cobD (SAMN05660710_01321, A0A1G5FA28), cobQ (SAMN05660710_02870, A0A1G5IYD3)
